# Protein homeostasis > ubiquitin-proteasome system > ubiquitin-fold protein conjugation > ubiquitin conjugation (ubiquitylation) > ubiquitin-ligase E3 activities > RING-domain E3 ligase activities > E3 ubiquitin ligase (FLY)

Organism: Zoysia japonica ssp. nagirizaki
Source: MapMan bin assignment (PLAZA 5.0)

Genes assigned to this bin (2):
- Zjn_sc00001.1.g09230.1.am.mkhc
- Zjn_sc00060.1.g01050.1.sm.mkhc

Identifier: 19.2.2.1.4.3.8
Parent bin: Protein homeostasis > ubiquitin-proteasome system > ubiquitin-fold protein conjugation > ubiquitin conjugation (ubiquitylation) > ubiquitin-ligase E3 activities > RING-domain E3 ligase activities
